Asparagine biosynthesis in Chryseotalea WA131a

Genome GCA_025370075.1 (Bacteroidota); 1 of 2 orthologous groups present.

- AsnB, Asparagine synthetase B (glutamine-hydrolyzing) (COG0367; EC 6.3.5.4): KA713_05125 (UXE67977.1, 619 aa), KA713_08000 (UXE69074.1, 637 aa), KA713_20590 (UXE66802.1, 593 aa)
Not found in this genome: AsnA (COG2502)
